Tp6g36020 targets
Thellungiella parvula, PlantRegMap

Method: promoter motif matches that lie in conserved elements or pass the FunTFBS conservation filter

Targets with a functional binding site (FunTFBS) (33):
Tp1g13880, Tp1g14320, Tp1g16180, Tp1g36740, Tp2g06540, Tp2g22860, Tp2g26860, Tp2g27870, Tp2g29030, Tp2g29900, Tp3g06870, Tp3g07680, Tp3g15390, Tp3g15850, Tp4g02790, Tp4g07000, Tp4g16920, Tp4g20720, Tp4g20760, Tp4g23060, Tp5g07940, Tp5g08950, Tp5g11590, Tp5g16560, Tp5g17130,
Tp6g14080, Tp6g20390, Tp6g23040, Tp6g23200, Tp6g26120, Tp6g33480, Tp6g34100, Tp7g00140

Targets with a motif in a conserved element (158):
Tp2g07620, Tp5g24940, Tp4g26350, Tp5g28180, Tp4g01040, Tp6g26550, Tp6g38080, Tp5g33320, Tp6g04370, Tp1g37410, Tp1g39950, Tp3g12400, Tp7g30200, Tp5g15670, Tp3g19160, Tp5g23360, Tp3g30510, Tp1g37580, Tp4g02220, Tp5g02370, Tp5g30690, Tp1g01660, Tp6g04120, Tp2g11240, Tp7g20800,
Tp6g02980, Tp1g01060, Tp6g39680, Tp6g16110, Tp3g14810, Tp6g11820, Tp5g14500, Tp2g27240, Tp3g16070, Tp4g15830, Tp1g01980, Tp2g27110, Tp2g10330, Tp1g14650, Tp1g05580, Tp6g26560, Tp7g05190, Tp7g01520, Tp4g22250, Tp6g21440, Tp1g28600, Tp2g22000, Tp7g23830, Tp1g10430, Tp4g28340,
Tp2g20760, Tp3g23600, Tp5g26380, Tp7g29360, Tp7g19390, Tp7g20350, Tp1g25280, Tp1g20120, Tp4g28320, Tp3g07040, Tp4g24870, Tp6g17990, Tp7g23140, Tp4g23190, Tp3g33490, Tp2g22500, Tp4g28850, Tp2g24220, Tp5g11410, Tp2g25030, Tp4g12370, Tp6g37320, Tp3g07750, Tp1g41400, Tp2g00960,
Tp7g32950, Tp5g25680, Tp1g37280, Tp5g34220, Tp4g23490, Tp3g33480, Tp4g01770, Tp2g11500, Tp5g29990, Tp7g25970, Tp3g07800, Tp5g23350, Tp6g32460, Tp4g10110, Tp1g03230, Tp5g09300, Tp7g29350, Tp5g09290, Tp5g31130, Tp6g26110, Tp5g31140, Tp6g01650, Tp5g23030, Tp4g18070, Tp6g29920,
Tp5g09230, Tp7g22620, Tp1g19230, Tp6g32450, Tp5g22100, Tp3g22750, Tp1g36450, Tp4g28330, Tp7g33020, Tp4g22400, Tp1g26370, Tp6g00740, Tp4g00550, Tp3g13190, Tp6g26930, Tp5g23200, Tp6g13310, Tp2g21910, Tp2g17390, Tp6g17980, Tp7g26760, Tp6g29630, Tp1g22660, Tp1g27800, Tp6g01210,
Tp6g13300, Tp6g06740, Tp3g00560, Tp3g09420, Tp3g27060, Tp1g01910, Tp4g23200, Tp1g03240, Tp5g25370, Tp7g21330, Tp4g14000, Tp5g05230, Tp7g05690, Tp6g26940, Tp5g24610, Tp3g10020, Tp2g00790, Tp2g30450, Tp7g16600, Tp6g25520, Tp6g40460, Tp5g13790, Tp2g29180, Tp1g02210, Tp6g03190,
Tp1g01070, Tp6g06760, Tp4g21710, Tp2g12000, Tp3g07900, Tp7g25390, Tp6g21960, Tp6g14650
